Organism: Methylacidiphilum infernorum V4, genome GCF_000019665.1 (Verrucomicrobiota); 5 of 8 orthologous groups of one pathway present.

- PdxB, 4-phosphoerythronate dehydrogenase (COG1052; EC 1.1.1.290): MINF_RS05890 (WP_012463659.1, 398 aa)
  4-phospho-D-erythronate + NAD(+) = (R)-3-hydroxy-2-oxo-4-phosphooxybutanoate + NADH + H(+)
- dxs, Deoxyxylulose-5-phosphate synthase (COG1154; EC 2.2.1.7): MINF_RS06810 (WP_012463873.1, 630 aa)
  D-glyceraldehyde 3-phosphate + pyruvate + H(+) = 1-deoxy-D-xylulose 5-phosphate + CO2
- pdxA, 4-hydroxy-L-threonine phosphate dehydrogenase PdxA (COG1995; EC 1.1.1.262): MINF_RS01285 (WP_012462633.1, 294 aa)
  4-(phosphooxy)-L-threonine + NAD(+) = 3-amino-2-oxopropyl phosphate + CO2 + NADH
- pdxJ, Pyridoxine 5'-phosphate synthase PdxJ (COG0854; EC 2.6.99.2): MINF_RS03415 (WP_048810108.1, 246 aa)
  3-amino-2-oxopropyl phosphate + 1-deoxy-D-xylulose 5-phosphate = pyridoxine 5'-phosphate + phosphate + 2 H2O + H(+)
- pdxH, Pyridoxine/pyridoxamine 5'-phosphate oxidase (COG0259; EC 1.4.3.5): MINF_RS05115 (WP_012463487.1, 213 aa)
  (1) pyridoxamine 5'-phosphate + O2 + H2O = pyridoxal 5'-phosphate + H2O2 + NH4(+). (2) pyridoxine 5'-phosphate + O2 = pyridoxal 5'-phosphate + H2O2
Not found in this genome: pdxK (COG2240), SNZ1 (COG0214), SNZ2 (COG0311)

Pathway or system: Pyridoxal phosphate biosynthesis.
